Path2Models BMID000000140437: Pantothenate and CoA biosynthesis
Organism: Thermotoga sp. (strain RQ2)
20 reactions and 26 genes.
The model assigns no subsystems; reactions are grouped by the KEGG pathway of their KEGG reaction, so a group may be only a fragment of its pathway. Arrows are two-way because the pipeline did not curate directions.

reaction | equation | compartment | EC | gene rule | PMID
MNXR392_i: pyruvate:pyruvate acetaldehydetransferase (decarboxylating) | H(+) + 2 pyruvate <-> CO(2) + 2-acetyllactate | intracellular | 2.2.1.6, 4.1.3.18 | TRQ2_0388 or TRQ2_0389 or MetaCyc_GH49_394_MONOMER or MetaCyc_GH49_395_MONOMER | -
MNXR3145_i: 2,3-Dihydroxy-3-methylbutanoate:NADP+ oxidoreductase (isomerizing) | H(+) + 2-acetyllactate + NADPH <-> NADP(+) + 2,3-dihydroxy-3-methylbutanoate | intracellular | 1.1.1.86 | TRQ2_0387 or MetaCyc_GH49_393_MONOMER | -
MNXR1535_i: 2,3-Dihydroxy-3-methylbutanoate hydro-lyase | 2,3-dihydroxy-3-methylbutanoate <-> H2O + 3-methyl-2-oxobutanoate | intracellular | 4.2.1.9 | TRQ2_0386 or MetaCyc_GH49_392_MONOMER | -
MNXR32586_i: L-Valine:2-oxoglutarate aminotransferase | 3-methyl-2-oxobutanoate + L-glutamate <-> L-valine zwitterion + 2-oxoglutarate | intracellular | 2.6.1.42, 2.6.1.6 | TRQ2_0096 or MetaCyc_GH49_97_MONOMER | -
MNXR3626_i: 5,10-Methylenetetrahydrofolate:3-methyl-2-oxobutanoate hydroxymethyltransferase | (6R)-5,10-methylenetetrahydrofolate + H2O + 3-methyl-2-oxobutanoate <-> (6S)-5,6,7,8-tetrahydrofolate + 2-dehydropantoate | intracellular | 2.1.2.11 | TRQ2_1097 or MetaCyc_GH49_1131_MONOMER | -
MNXR1788_i: (R)-Pantoate:NADP+ 2-oxidoreductase | H(+) + NADPH + 2-dehydropantoate <-> NADP(+) + (R)-pantoate | intracellular | 1.1.1.169 | - | -
MNXR4088_i: (R)-Pantoate:beta-alanine ligase (AMP-forming) | H(+) + diphosphate(3-) + AMP + (R)-pantothenate <-> beta-alanine zwitterion + ATP + (R)-pantoate | intracellular | 6.3.2.1 | TRQ2_1740 or MetaCyc_GH49_1792_MONOMER | -
MNXR855_i: L-aspartate 1-carboxy-lyase (beta-alanine-forming) | H(+) + L-aspartate(1-) <-> CO(2) + beta-alanine zwitterion | intracellular | 4.1.1.11, 4.1.1.15 | TRQ2_1841 or MetaCyc_GH49_1893_MONOMER | -
MNXR6078_i: Pantothenate amidohydrolase | H2O + (R)-pantothenate <-> beta-alanine zwitterion + (R)-pantoate | intracellular | 3.5.1.22 | TRQ2_1740 | -
MNXR4382_i: N-[(R)-4'-Phosphopantothenoyl]-L-cysteine carboxy-lyase | H(+) + N-[(R)-4-phosphonatopantothenoyl]-L-cysteinate <-> CO(2) + D-pantetheine 4'-phosphate | intracellular | 4.1.1.36 | TRQ2_1147 or MetaCyc_GH49_1181_MONOMER | -
MNXR5843_i: ATP:pantothenate 4'-phosphotransferase | H(+) + D-pantetheine 4'-phosphate + ADP <-> pantetheine + ATP | intracellular | 2.7.1.33, 2.7.1.34 | TRQ2_0044 | -
MNXR4514_i: ATP:pantetheine-4'-phosphate adenylyltransferase | H(+) + ATP + D-pantetheine 4'-phosphate <-> diphosphate(3-) + 3'-dephospho-CoA(2-) | intracellular | 2.7.7.3 | TRQ2_0186 or MetaCyc_GH49_190_MONOMER | -
MNXR1772_i: ATP:dephospho-CoA 3'-phosphotransferase | H(+) + CoA + ADP <-> ATP + 3'-dephospho-CoA(2-) | intracellular | 2.7.1.24 | TRQ2_1442 or MetaCyc_GH49_1487_MONOMER | -
MNXR1773_i: Dephospho-CoA nucleotidohydrolase | H2O + 3'-dephospho-CoA(2-) <-> 2 H(+) + AMP + D-pantetheine 4'-phosphate | intracellular | 3.6.1.9 | TRQ2_0186 | -
MNXR35616_i: [Acyl-carrier-protein] 4'-pantetheine-phosphohydrolase | H2O + holo-[acyl-carrier protein] <-> apo-[acyl-carrier protein] + D-pantetheine 4'-phosphate | intracellular | 3.1.4.14 | - | -
MNXR35618_i: CoA:apo-[acyl-carrier-protein] pantetheinephosphotransferase | CoA + apo-[acyl-carrier protein] <-> adenosine 3',5'-bisphosphate + holo-[acyl-carrier protein] | intracellular | 2.7.8.-, 2.7.8.7 | TRQ2_0236 or MetaCyc_GH49_241_MONOMER | -
MNXR4401_i: (R)-4'-Phosphopantothenate:L-cysteine ligase | H(+) + diphosphate(3-) + AMP + N-[(R)-4-phosphonatopantothenoyl]-L-cysteinate <-> ATP + (R)-4'-phosphopantothenate + L-cysteine zwitterion | intracellular | 6.3.2.5 | TRQ2_1147 | -
MNXR4400_i: (R)-4'-Phosphopantothenate:L-cysteine ligase | (R)-4'-phosphopantothenate + L-cysteine zwitterion + CTP(3-) <-> H(+) + diphosphate(3-) + CMP + N-[(R)-4-phosphonatopantothenoyl]-L-cysteinate | intracellular | 6.3.2.5 | TRQ2_1147 or MetaCyc_GH49_1181_MONOMER | -
MNXR15661_i: ATP:pantothenate 4'-phosphotransferase | H(+) + N-[(R)-4-phosphonatopantothenoyl]-L-cysteinate + ADP <-> ATP + N-[(R)-pantothenoyl]-L-cysteinate | intracellular | 2.7.1.33 | TRQ2_0044 | -
MNXR4362_i: ATP:pantothenate 4'-phosphotransferase | H(+) + (R)-4'-phosphopantothenate + ADP <-> ATP + (R)-pantothenate | intracellular | 2.7.1.33 | TRQ2_0044 or MetaCyc_GH49_44_MONOMER | -

Genes: TRQ2_0096, MetaCyc_GH49_97_MONOMER, TRQ2_0386, MetaCyc_GH49_392_MONOMER, TRQ2_0388, TRQ2_0389, MetaCyc_GH49_394_MONOMER, MetaCyc_GH49_395_MONOMER, TRQ2_1740, MetaCyc_GH49_1792_MONOMER, TRQ2_1841, MetaCyc_GH49_1893_MONOMER, TRQ2_1442, MetaCyc_GH49_1487_MONOMER, TRQ2_0236, MetaCyc_GH49_241_MONOMER, TRQ2_0044, TRQ2_1147, MetaCyc_GH49_1181_MONOMER, MetaCyc_GH49_44_MONOMER, TRQ2_1097, MetaCyc_GH49_1131_MONOMER, TRQ2_0387, MetaCyc_GH49_393_MONOMER, TRQ2_0186, MetaCyc_GH49_190_MONOMER